KBase model GCF_001908275.1: Glutathione metabolism
Organism: Paenibacillus xylanexedens
3 reactions and 6 genes.
The model file names no subsystems; reactions are grouped by the subsystem or pathway that their identifiers have in BiGG, VMH, KEGG or MetaCyc, so a group may be only a fragment of its pathway.

1. Glutathione:hydrogen-peroxide oxidoreductase, EC 1.11.1.9
   H2O2 + 2 GSH => 2 H2O + Oxidized glutathione  (cytosol)
   Genes: BS614_RS10945 and BS614_RS16130

2. glutathione gamma-glutamylaminopeptidase, EC 2.3.2.2, 3.4.19.13
   H2O + GSH <=> L-Glutamate + Cys-Gly  (cytosol)
   Genes: BS614_RS06240 and ggt

3. L-cysteinylglycine dipeptidase, EC 3.4.11.1, 3.4.11.2, 3.4.11.23
   H2O + Cys-Gly <=> Glycine + L-Cysteine  (cytosol)
   Genes: (map and map and map and map) or BS614_RS23150